Streptococcus mitis E651

Carbohydrate-active enzymes of this genome, by CAZy family (locus or protein name [GenBank protein]).
Taxonomy ID: 28037
Lineage: cellular organisms; Bacteria; Bacillati; Bacillota; Bacilli; Lactobacillales; Streptococcaceae; Streptococcus; group; Streptococcus mitis
Glycoside Hydrolases (GH) in 29 proteins; GlycosylTransferases (GT) in 37 proteins; Carbohydrate Esterases (CE) in 3 proteins; Carbohydrate-Binding Modules (CBM) in 13 proteins

GH1 (3): KK076_008345 (BglA) [XTP86916.1]; KK076_006695 [XTP86611.1]; KK076_004435 (LacG) [XTP87915.1]
GH2+CBM71+CBM71 (2): KK076_003320 [XTP87697.1]; KK076_003620 [XTP87756.1]
GH13 (2): KK076_008105 [XTP86870.1]; KK076_003825 [XTP87795.1]
GH20 (1): KK076_008995 [XTP87044.1]
GH20+GH20 (1): KK076_000280 (StrH) [XTP87178.1]
GH23 (1): KK076_004580 (Pmp23) [XTP87942.1]
GH25 (1): KK076_005950 [XTP86471.1]
GH29 (1): KK076_001640 [XTP87405.1]
GH32 (1): KK076_007460 [XTP86753.1]
GH35 (1): KK076_000290 [XTP87180.1]
GH38 (1): KK076_009005 [XTP87046.1]
GH73 (1): KK076_005730 [XTP86428.1]
GH77 (1): KK076_000645 (MalQ) [XTP87248.1]
GH85+CBM32 (1): KK076_001860 [XTP87448.1]
GH92 (1): KK076_009015 [XTP87048.1]
GH95 (1): KK076_001790 [XTP87434.1]
GH101+CBM32 (1): KK076_008015 [XTP86854.1]
GH125 (1): KK076_009010 [XTP87047.1]
GT1 (1): KK076_008635 [XTP86974.1]
GT2 (9): KK076_007680 [XTP86794.1]; KK076_007660 [XTP86792.1]; KK076_003900 [XTP87810.1]; KK076_007645 [XTP86789.1]; KK076_008050 [XTP86861.1]; KK076_007655 (fragment) [XTP86791.1]; KK076_007650 [XTP86790.1]; KK076_008925 [XTP87031.1]; KK076_003130 [XTP87660.1]
GT2+GT8 (1): KK076_007700 [XTP86797.1]
GT4 (4): KK076_005510 [XTP86386.1]; KK076_008060 [XTP86863.1]; KK076_005515 (CpoA) [XTP86387.1]; KK076_007615 (GtfA) [XTP86784.1]
GT5 (1): KK076_004955 (GlgA) [XTP86283.1]
GT8 (3): KK076_007690 [XTP86795.1]; KK076_007610 (GtfB) [XTP86783.1]; KK076_007695 (fragment) [XTP86796.1]
GT8+GT101 (2): KK076_007665 [XTP86793.1]; KK076_007670 (fragment) [XTP88019.1]
GT26 (1): KK076_008065 [XTP88022.1]
GT28 (1): KK076_006830 [XTP86638.1]
GT35 (1): KK076_000650 (GlgP) [XTP87249.1]
GT51 (3): KK076_000680 (Pbp1B) [XTP87255.1]; KK076_000800 (Pbp2A) [XTP87277.1]; KK076_008005 (Pbp1A) [XTP86852.1]
GT52 (1): KK076_000350 [XTP87192.1]
GT113 (1): KK076_008025 [XTP86856.1]
GT119 (2): KK076_005555 (FtsW) [XTP86395.1]; KK076_003340 [XTP87700.1]
GT121 (1): KK076_002270 [XTP87507.1]
GT125 (1): KK076_008045 [XTP86860.1]
GTnc (1): KK076_000330 [XTP87188.1]
CE4 (1): KK076_006520 (PgdA) [XTP86576.1]
CE7 (1): KK076_002710 [XTP87582.1]
CE9 (1): KK076_001130 (NagA) [XTP87309.1]
CBM32+GH20+CBM32+GH84+CBM32+CBM32 (1): KK076_008010 [XTP86853.1]
CBM34+GH13 (1): KK076_004665 [XTP87958.1]
CBM40+GH33 (1): KK076_002715 [XTP87583.1]
CBM41+CBM41+CBM48+GH13 (1): KK076_008330 [XTP86913.1]
CBM41+CBM48+GH13 (1): KK076_004975 (PulA) [XTP86286.1]
CBM48+GH13 (1): KK076_004970 (GlgB) [XTP86285.1]
CBM50 (1): KK076_008900 [XTP87026.1]